Valine, leucine and isoleucine degradation in Rhodococcus pyridinivorans SB3094
Subsystem of EMBL GEMs Rhodococcus pyridinivorans SB3094, a genome-scale metabolic model of Rhodococcus pyridinivorans SB3094. It holds 6 reactions and 8 genes.
The model file names no subsystems; reactions are grouped by the subsystem or pathway that their identifiers have in BiGG, VMH, KEGG or MetaCyc, so a group may be only a fragment of its pathway.

1. 3-hydroxyacyl-CoA dehydratase (3-hydroxyisobutyryl-CoA) (mitochondria) (ECOAH12), EC 4.2.1.17
   H2O + 2-Methylprop-2-enoyl-CoA -> (S)-3-Hydroxyisobutyryl-CoA  (cytosol)

2. 2 Methylprop 2 enoyl CoA  2 Methylbut 2 enoyl CoA (ECOAH9ir), EC 4.2.1.17
   H2O + Trans-2-Methylbut-2-enoyl-CoA <-> (S)-3-Hydroxy-2-methylbutyryl-CoA  (cytosol)
   Genes: Y013_RS06715 or Y013_RS21750

3. 3 hydroxyacyl CoA dehydrogenase  2 Methylacetoacetyl CoA (HACD9), EC 1.1.1.35
   Nicotinamide adenine dinucleotide + (S)-3-Hydroxy-2-methylbutyryl-CoA <-> H+ + Nicotinamide adenine dinucleotide - reduced + 2-Methyl-3-acetoacetyl-CoA  (cytosol)

4. 2-Methylacetyl-CoA thiolase (MACCOAT), EC 2.3.1.9
   Coenzyme A + 2-Methyl-3-acetoacetyl-CoA -> Acetyl-CoA + Propanoyl-CoA  (cytosol)
   Genes: Y013_RS18615 or Y013_RS23445

5. 2-oxoisovalerate dehydrogenase (acylating; 3-methyl-2-oxobutanoate) (OIVD2), EC 1.2.1.25
   3-Methyl-2-oxobutanoate + Coenzyme A + Nicotinamide adenine dinucleotide -> CO2 + Nicotinamide adenine dinucleotide - reduced + Isobutyryl-CoA  (cytosol)
   Genes: Y013_RS23585 and pdhA and WP_041803545.1 and WP_051424939.1

6. 2-oxoisovalerate dehydrogenase (acylating; 3-methyl-2-oxopentanoate) (OIVD3), EC 1.2.1.25
   (S)-3-Methyl-2-oxopentanoate + Coenzyme A + Nicotinamide adenine dinucleotide -> CO2 + Nicotinamide adenine dinucleotide - reduced + 2-Methylbutanoyl-CoA  (cytosol)
   Genes: Y013_RS23585 and pdhA and WP_041803545.1 and WP_051424939.1

Genes: Y013_RS06715, Y013_RS21750, Y013_RS18615, Y013_RS23445, Y013_RS23585, pdhA, WP_041803545.1, WP_051424939.1